Tryptophan metabolism - Candidatus Electrothrix scaldis
KEGG pathway esd00380
Organism: Candidatus Electrothrix scaldis (Prokaryotes > Bacteria > Thermodesulfobacteriota > Electrothrix)
Derived from the reference map by orthology, which does not show that the pathway is active here.
Class: Metabolism > Amino acid metabolism

## Reactions
- L-Tryptophan => L-Formylkynurenine. L-Tryptophan + Oxygen <=> L-Formylkynurenine (R00678, EC 1.13.11.11). Catalysed by tryptophan 2,3-dioxygenase: SD837_03640.
- 3-Hydroxyanthranilate => Cinnavalininate. 2 3-Hydroxyanthranilate + 4 Oxygen <=> Cinnavalininate + 2 Superoxide + 2 Hydrogen peroxide + 2 H+ (R02670, EC 1.11.1.21). Catalysed by catalase-peroxidase: katG (SD837_03595).
